# Riboflavin metabolism - Lacrimispora sinapis
KEGG pathway lsia00740
Organism: Lacrimispora sinapis (Prokaryotes > Bacteria > Clostridia > Lacrimispora)
Genes are placed on KEGG's reference pathway by orthology. The organism may not use every step.
Only part of this genome's gene assignments is listed here.
Class: Metabolism > Metabolism of cofactors and vitamins

Reactions
* GTP => 2,5-Diamino-6-(5-phospho-D-ribosylamino)pyrimidin-4(3H)-one. GTP + 4 H2O <=> Formate + 2,5-Diamino-6-(5-phospho-D-ribosylamino)pyrimidin-4(3H)-one + 2 Orthophosphate (R00425, EC 3.5.4.25). Catalysed by 3,4-dihydroxy 2-butanone 4-phosphate synthase / GTP cyclohydrolase II: VIG27_06375.
* 2,5-Diamino-6-(5-phospho-D-ribosylamino)pyrimidin-4(3H)-one => 5-Amino-6-(5'-phosphoribosylamino)uracil. 2,5-Diamino-6-(5-phospho-D-ribosylamino)pyrimidin-4(3H)-one + H2O <=> 5-Amino-6-(5'-phosphoribosylamino)uracil + Ammonia (R03459, EC 3.5.4.26). Catalysed by diaminohydroxyphosphoribosylaminopyrimidine deaminase / 5-amino-6-(5-phosphoribosylamino)uracil reductase: ribD (VIG27_06385).
* 5-Amino-6-(5'-phosphoribosylamino)uracil => 5-Amino-6-(5'-phospho-D-ribitylamino)uracil. 5-Amino-6-(5'-phospho-D-ribitylamino)uracil + NADP+ <=> 5-Amino-6-(5'-phosphoribosylamino)uracil + NADPH + H+ (R03458, EC 1.1.1.193). Catalysed by diaminohydroxyphosphoribosylaminopyrimidine deaminase / 5-amino-6-(5-phosphoribosylamino)uracil reductase: ribD.
* D-Ribulose 5-phosphate => L-3,4-Dihydroxybutan-2-one 4-phosphate. D-Ribulose 5-phosphate <=> L-3,4-Dihydroxybutan-2-one 4-phosphate + Formate (R07281, EC 4.1.99.12). Catalysed by 3,4-dihydroxy 2-butanone 4-phosphate synthase / GTP cyclohydrolase II: VIG27_06375.
* 5-Amino-6-(1-D-ribitylamino)uracil + L-3,4-Dihydroxybutan-2-one 4-phosphate => 6,7-Dimethyl-8-(D-ribityl)lumazine. 5-Amino-6-(1-D-ribitylamino)uracil + L-3,4-Dihydroxybutan-2-one 4-phosphate <=> 6,7-Dimethyl-8-(D-ribityl)lumazine + 2 H2O + Orthophosphate (R04457, EC 2.5.1.78). Catalysed by 6,7-dimethyl-8-ribityllumazine synthase: ribE (VIG27_06370).
* Prenol => Dimethylallyl phosphate. Prenol + ATP <=> Dimethylallyl phosphate + ADP (R12897, EC 2.7.1.-). Catalysed by hydroxyethylthiazole kinase: thiM (VIG27_14070).
